Organism: Ostreococcus lucimarinus
Source: MapMan bin assignment (Mercator4 X4, Ensembl Plants 39)

Genes assigned to this bin (1):
- OSTLU_9857 (Tat family transporter: protein export (chloroplast membrane protein HCF106C))

MapMan bin: Protein translocation > chloroplast > thylakoid membrane Tat translocation system > Hcf106 component
Identifier: 23.1.6.3
Parent bin: Protein translocation > chloroplast > thylakoid membrane Tat translocation system
